Lipid metabolism > fatty acid biosynthesis > plastidial fatty acid synthase (ptFAS) system > ketoacyl-ACP synthase (ptKAS) activities > ketoacyl-ACP synthase III
Oryza sativa ssp. japonica, MapMan bin assignment (PLAZA 5.0)

Identifier: 5.1.4.2.3
Parent bin: Lipid metabolism > fatty acid biosynthesis > plastidial fatty acid synthase (ptFAS) system > ketoacyl-ACP synthase (ptKAS) activities

Genes assigned to this bin (1):
- LOC4337178 (beta-ketoacyl-[acyl-carrier-protein] synthase III A, chloroplastic)
